One subsystem of EMBL GEMs Bartonella taylorii 8TBB, a genome-scale metabolic model of Bartonella taylorii 8TBB: 5 reactions and 2 genes.
The model file names no subsystems; reactions are grouped by the subsystem or pathway that their identifiers have in BiGG, VMH, KEGG or MetaCyc, so a group may be only a fragment of its pathway.

1. Homoserine O-succinyltransferase, EC 2.3.1.46
   L-Homoserine + Succinyl-CoA -> Coenzyme A + O-Succinyl-L-homoserine  (cytosol)

2. O-succinylhomoserine lyase (H2S), EC 2.5.1.48
   Hydrogen sulfide + O-Succinyl-L-homoserine -> H+ + L-Homocysteine + Succinate  (cytosol)

3. Adenosylhomocysteinase, EC 3.3.1.1
   S-Adenosyl-L-homocysteine + H2O <-> Adenosine + L-Homocysteine  (cytosol)
   Genes: WP_004858126.1

4. Methionine adenosyltransferase, EC 2.5.1.6
   ATP + H2O + L-Methionine -> S-Adenosyl-L-methionine + Phosphate + Diphosphate  (cytosol)
   Genes: WP_004858654.1

5. Cytosine 5 methyltransferase, EC 2.1.1.37
   S-Adenosyl-L-methionine + Cytosine <-> S-Adenosyl-L-homocysteine + H+ + 5-Methylcytosine  (cytosol)

Genes: WP_004858126.1, WP_004858654.1

Subsystem: Methionine Metabolism